Taurine and hypotaurine metabolism - Parastagonospora nodorum
KEGG pathway pno00430
Organism: Parastagonospora nodorum (Eukaryotes > Fungi > Ascomycetes > Dothideomycetes)
Derived from the reference map by orthology, which does not show that the pathway is active here.
Class: Metabolism > Metabolism of other amino acids

Reactions:
  Acetyl phosphate <=> Acetate. ATP + Acetate <=> ADP + Acetyl phosphate (R00315, EC 2.7.2.1). Catalysed by acetate kinase: SNOG_13877.
  L-Cysteine => 3-Sulfino-L-alanine. L-Cysteine + Oxygen <=> 3-Sulfino-L-alanine (R00893, EC 1.13.11.20). Catalysed by cysteine dioxygenase: SNOG_11809.
  L-Cysteate => Taurine. L-Cysteate <=> Taurine + CO2 (R01682, EC 4.1.1.15). Catalysed by glutamate decarboxylase: SNOG_07710, SNOG_14568, SNOG_02205.
  L-Glutamate => 2-Oxoglutarate. L-Glutamate + NAD+ + H2O <=> 2-Oxoglutarate + Ammonia + NADH + H+ (R00243, EC 1.4.1.2). Catalysed by glutamate dehydrogenase: SNOG_09723.
  Taurine => 5-L-Glutamyl-taurine. (5-L-Glutamyl)-peptide + Taurine <=> Peptide + 5-L-Glutamyl-taurine (R01687, EC 2.3.2.2). Catalysed by gamma-glutamyltranspeptidase / glutathione hydrolase: SNOG_06622 (SNOG_06623), SNOG_03494.
  3-Sulfino-L-alanine => Hypotaurine. 3-Sulfino-L-alanine <=> Hypotaurine + CO2 (R02466, EC 4.1.1.15). Catalysed by glutamate decarboxylase: SNOG_07710, SNOG_14568, SNOG_02205.
  Hypotaurine => Taurine. Hypotaurine + NADPH + H+ + Oxygen <=> Taurine + NADP+ + H2O (R12959, EC 1.8.1.-). Catalysed by dimethylaniline monooxygenase (N-oxide forming) / hypotaurine monooxygenase: SNOG_11377, SNOG_11924.

Compounds on the reference map, across all species:
Pyruvate; Acetyl-CoA; L-Glutamate; 2-Oxoglutarate; Acetate; L-Alanine; Acetaldehyde; Sulfite; L-Cysteine; Acetyl phosphate; Taurine; L-Cysteate; Hypotaurine; Sulfoacetaldehyde; 3-Sulfino-L-alanine; Cysteamine; Taurocyamine; N-Phosphotaurocyamine; Taurocholate; 2-Hydroxyethanesulfonate; 5-L-Glutamyl-taurine; Aminoacetaldehyde; Sulfoacetate; Sulfoacetyl-CoA

Related pathways:
  Cysteine and methionine metabolism; Cyanoamino acid metabolism; Glutathione metabolism; Pyruvate metabolism; Sulfur metabolism
